# Parkinson disease - Odobenus rosmarus divergens (Pacific walrus)
KEGG pathway oro05012
Organism: Odobenus rosmarus divergens (Pacific walrus) (Eukaryotes > Animals > Mammals > Carnivora)
The steps and any description are KEGG's general ones. This genome's genes are matched to them by orthology.
Class: Human Diseases > Neurodegenerative disease

Interactions and regulation (reference wiring, genes placed by orthology):
* Key: -> activation, -| inhibition, => induced expression, =| repressed expression, --- binding, -+- dissociation, ..> indirect effect, -/- lost interaction, ... state change.
* UBA1/UBA7 --- UBA52/RPS27A/UBC
* PRKN -/- UBE2L3 group (UBE2L3, UBE2L6, 101373045 [UBE2L3], 101381490 [UBE2L3], 101386538 [UBE2L3]); the complex of PSMA6 group (PSMA6, PSMA2, PSMA4, PSMA7, PSMA8, PSMA5, PSMA1, PSMA3, PSMB6, PSMB7, PSMB3, PSMB2, PSMB5, PSMB1, PSMB4, 101383782 [PSMA1]) + PSMC2 group (PSMC2, PSMC1, PSMC4, PSMC6, PSMC3, PSMC5, PSMD2, PSMD1, PSMD3, PSMD9, PSMD12, PSMD11, PSMD6, PSMD7, PSMD13, PSMD4, PSMD14, PSMD8, ADRM1, SEM1); GPR37; SEPTIN5; SNCAIP
* UBE2L3 group --- UBA52/RPS27A/UBC
* UBA52/RPS27A/UBC --- UBA52/RPS27A/UBC
* Adenosine -> ADORA2A
* ADORA2A -> GNAL/GNAS/105757053 [GNAS]
* GNAL/GNAS/105757053 [GNAS] -> ADCY5
* ADCY5 -> 3',5'-Cyclic AMP
* 3',5'-Cyclic AMP -> PRKACB/PRKACA
* Calcium cation -> CALM2 group (CALM2, CALML6, CALM3, CALML3, CALML5, CALM1, CALML4, 101372085 [CALM], 101373722 [CALM], 101386691 [CALM])
* CALM2 group -> CAMK2G group (CAMK2G, CAMK2D, CAMK2A, CAMK2B)
* CAMK2G group -> MAPT (phosphorylation)
* PRKN -> PLCG1
* PLCG1 -> D-myo-Inositol 1,4,5-trisphosphate; Diacylglycerol
* D-myo-Inositol 1,4,5-trisphosphate -> ITPR1/ITPR2/ITPR3
* ITPR1/ITPR2/ITPR3 -> Calcium cation
* HSPA5 -| ATF6; ERN1; EIF2AK3
* ATF6 => DDIT3
* EIF2AK3 -> EIF2S1
* EIF2S1 -> ATF4
* ATF4 => DDIT3
* ERN1 -> XBP1
* PRKN -/- MAOB/MAOA
* Dopamine -/- DRD2; DRD1
* DRD2 -/- GNAI3/GNAI2/GNAI1
* GNAI3/GNAI2/GNAI1 -/- ADCY5
* DRD1 -/- GNAL/GNAS/105757053 [GNAS]
* GNAL/GNAS/105757053 [GNAS] -/- ADCY5
* ADCY5 -/- 3',5'-Cyclic AMP
* 3',5'-Cyclic AMP -/- PRKACB/PRKACA
* Rotenone -| NDUFV1 group (NDUFV1, NDUFV2, NDUFV3, NDUFA1, NDUFA2, NDUFA3, COXFA4L2, COXFA4, NDUFA5, NDUFA6, NDUFA7, NDUFA8, NDUFA9, NDUFA10, NDUFAB1, NDUFA11, NDUFA12, NDUFA13, NDUFB1, NDUFB2, NDUFB3, NDUFB4, NDUFB5, NDUFB6, NDUFB7, NDUFB8, NDUFB9, NDUFB10, NDUFB11, NDUFS1, NDUFS2, NDUFS3, NDUFS4, NDUFS5, NDUFS6, NDUFS7, NDUFS8, NDUFC1, 101372239 [NDUFV2], 101376526 [NDUFV2], 101380104 [NDUFV2], 101369899 [NDUFA1], 101385824 [NDUFA1], 105758207 [NDUFA3], 101364725 [NDUFA5], 101364889 [NDUFA5], 101377235 [NDUFA5], 105757340 [NDUFB1], 101378304 [NDUFC2])
* Manganese -| SDHA group (SDHA, SDHB, SDHC, SDHD, 101372902 [SDHC])
* 1-Methyl-4-phenylpyridinium -| NDUFV1 group
* PINK1 -| NDUFV1 group
* Calcium cation -> VDAC1 group (VDAC1, SLC25A31, SLC25A4, SLC25A6, PPIF, VDAC2, VDAC3, 101367537 [SLC25A4S], 101371414 [SLC25A4S], 101374224 [SLC25A4S], 101374369 [VDAC3])
* VDAC1 group -> 101386882 [CYC]/101386944 [CYC]
* 101386882 [CYC]/101386944 [CYC] -> CASP9
* CASP9 -> CASP3
* TRAP1 -| 101386882 [CYC]/101386944 [CYC]
* PINK1 -/- HTRA2/101375505 [HTRA2]
* HTRA2/101375505 [HTRA2] -| 101386882 [CYC]/101386944 [CYC]
* APAF1 -> CASP9
* Maneb -| 101381163 [UQCRFS1] group (101381163 [UQCRFS1], 101364292 [CYC1], 101374005 [QCR1], 101363987 [QCR2], 101372183 [QCR6], 101377835 [QCR7], 101386810 [QCR8], 101377101 [QCR9], 101371164 [QCR10])
* PINK1 -/- PRKN
* PRKN -/- MFN1/MFN2
* PARK7 -/- BCL2L1
* BCL2L1 -/- BAX
* BAX -> 101386882 [CYC]/101386944 [CYC]
* PRKN -/- BAX
* TUBA8 group (TUBA8, TUBAL3, TUBA4A, 101366680 [TUBA], 101367064 [TUBA], 101367253 [TUBA], 101367544 [TUBA], 101367842 [TUBA], 101371240 [TUBA], 101380811 [TUBA]) --- TUBB group (TUBB, TUBB1, TUBB4B, TUBB6, TUBB4A, TUBB2B, 101362359 [TUBB], 101378226 [TUBB], 101380807 [TUBB], 101381892 [TUBB])
* Reactive oxygen species -| KEAP1; TXN2/TXN
* TXN2/TXN -| the complex of DAXX + MAP3K5
* the complex of DAXX + MAP3K5 -> MAPK10/MAPK8/MAPK9
* KEAP1 -| NFE2L2
* NFE2L2 => TXN2/TXN
* DAXX -/- PARK7; TP53
* PARK7 -/- the complex of DAXX + MAP3K5; NFE2L2; TP53
* TP53 => DUSP1

Genes:
* SDHA (101382073): succinate dehydrogenase [ubiquinone] flavoprotein subunit, mitochondrial isoform X3 [K00234; EC 1.3.5.1]
* SDHB (101380075): succinate dehydrogenase [ubiquinone] iron-sulfur subunit, mitochondrial [K00235; EC 1.3.5.1]
* SDHC (101369754): succinate dehydrogenase cytochrome b560 subunit, mitochondrial isoform X1 [K00236]
* 101372902: succinate dehydrogenase (ubiquinone) cytochrome b560 subunit [K00236]
* SDHD (101369783): succinate dehydrogenase [ubiquinone] cytochrome b small subunit, mitochondrial [K00237]
* MAOB (101371621): amine oxidase [flavin-containing] B [K00274; EC 1.4.3.4]
* MAOA (101371926): amine oxidase [flavin-containing] A isoform X1 [K00274; EC 1.4.3.4]
* 101381163: cytochrome b-c1 complex subunit Rieske, mitochondrial [K00411; EC 7.1.1.8]
* 101364292: cytochrome c1, heme protein, mitochondrial [K00413]
* 101374005: cytochrome b-c1 complex subunit 1, mitochondrial isoform X3 [K00414]
* 101363987: cytochrome b-c1 complex subunit 2, mitochondrial [K00415]
* 101372183: cytochrome b-c1 complex subunit 6, mitochondrial isoform X1 [K00416]
* 101377835: cytochrome b-c1 complex subunit 7 [K00417]
* 101386810: cytochrome b-c1 complex subunit 8 isoform X1 [K00418]
* 101377101: cytochrome b-c1 complex subunit 9 isoform X1 [K00419]
* 101371164: cytochrome b-c1 complex subunit 10 [K00420]
* TH (101384343): tyrosine 3-monooxygenase [K00501; EC 1.14.16.2]
* PLCG1 (101380728): 1-phosphatidylinositol 4,5-bisphosphate phosphodiesterase gamma-1 isoform X2 [K01116; EC 3.1.4.11]
* APAF1 (101383104): apoptotic protease-activating factor 1 isoform X1 [K02084]
* ATP5PB (101376811): ATP synthase F(0) complex subunit B1, mitochondrial [K02127]
* ATP5MC2 (101363343): ATP synthase F(0) complex subunit C2, mitochondrial isoform X2 [K02128]
* ATP5MC3 (101374909): ATP synthase F(0) complex subunit C3, mitochondrial [K02128]
* ATP5MC1 (101384384): ATP synthase F(0) complex subunit C1, mitochondrial isoform X1 [K02128]
* 101363511: ATP synthase-coupling factor 6, mitochondrial [K02131]
* 101368325: ATP synthase-coupling factor 6, mitochondrial-like [K02131]
* 101370140: ATP synthase-coupling factor 6, mitochondrial-like [K02131]
* 101370166: ATP synthase-coupling factor 6, mitochondrial-like [K02131]
* ATP5PF (101378690): ATP synthase-coupling factor 6, mitochondrial isoform X1 [K02131]
* 101384422: ATP synthase-coupling factor 6, mitochondrial-like [K02131]
* ATP5F1A (101379937): ATP synthase subunit alpha, mitochondrial isoform X1 [K02132]
* ATP5F1B (101371290): ATP synthase subunit beta, mitochondrial [K02133; EC 7.1.2.2]
* ATP5F1D (101375723): ATP synthase subunit delta, mitochondrial isoform X1 [K02134]
* ATP5F1E (101366548): ATP synthase subunit epsilon, mitochondrial [K02135]
* ATP5F1C (101383079): ATP synthase subunit gamma, mitochondrial isoform X1 [K02136]
* ATP5PO (101383114): ATP synthase subunit O, mitochondrial isoform X1 [K02137]
* ATP5PD (101366435): ATP synthase subunit d, mitochondrial isoform X2 [K02138]
* 101369445: ATP synthase subunit d, mitochondrial-like [K02138]
* 101376724: ATP synthase subunit d, mitochondrial-like isoform X2 [K02138]
* BAX (101371652): apoptosis regulator BAX isoform X1 [K02159]
* CALM2 (101366685): calmodulin isoform X1 [K02183]
* CALML6 (101370824): calmodulin-like protein 6 [K02183]
* CALM3 (101371788): calmodulin [K02183]
* 101372085: calmodulin-A-like [K02183]
* 101373722: calmodulin-alpha-like [K02183]
* CALML3 (101376265): calmodulin-like protein 3 [K02183]
* CALML5 (101376564): calmodulin-like protein 5 [K02183]
* CALM1 (101379187): calmodulin isoform X1 [K02183]
* CALML4 (101384567): LOW QUALITY PROTEIN: calmodulin-like protein 4 [K02183]
* 101386691: calmodulin-like [K02183]
* CASP3 (101371336): caspase-3 isoform X2 [K02187; EC 3.4.22.56]
* 101380146: cytochrome c oxidase subunit 4 isoform 2, mitochondrial [K02263]
* 101385433: cytochrome c oxidase subunit 4 isoform 1, mitochondrial [K02263]
* 101379645: cytochrome c oxidase subunit 5A, mitochondrial [K02264]
* 101378456: cytochrome c oxidase subunit 5B, mitochondrial [K02265]
* 101368213: cytochrome c oxidase subunit 6A1, mitochondrial [K02266]
* 101370880: cytochrome c oxidase subunit 6A2, mitochondrial [K02266]
* 101380265: cytochrome c oxidase subunit 6A1, mitochondrial [K02266]
* 101367693: cytochrome c oxidase subunit 6B1-like [K02267]
* 101374995: cytochrome c oxidase subunit 6B2 [K02267]
* 101378760: cytochrome c oxidase subunit 6B1-like [K02267]
* 101383067: cytochrome c oxidase subunit 6B1 [K02267]
* 101386797: cytochrome c oxidase subunit 6B1 [K02267]
* 101362231: cytochrome c oxidase subunit 6C [K02268]
* 101363251: cytochrome c oxidase subunit 6C [K02268]
* 101380418: cytochrome c oxidase subunit 6C-like [K02268]
* 101381368: cytochrome c oxidase subunit 6C [K02268]
* COX7A2L (101370311): cytochrome c oxidase subunit 7A-related protein, mitochondrial [K02270]
* 101375046: cytochrome c oxidase subunit 7A1, mitochondrial [K02270]
* 101376242: cytochrome c oxidase subunit 7A2, mitochondrial [K02270]
* 101384189: cytochrome c oxidase subunit 7A1, mitochondrial [K02270]
* 101370574: cytochrome c oxidase subunit 7B, mitochondrial [K02271]
* 101371666: cytochrome c oxidase subunit 7B, mitochondrial-like [K02271]
* 101377905: cytochrome c oxidase subunit 7B, mitochondrial isoform X1 [K02271]
* 101383837: cytochrome c oxidase subunit 7B2, mitochondrial [K02271]
* 101364208: cytochrome c oxidase subunit 7C, mitochondrial [K02272]
* 101365445: cytochrome c oxidase subunit 7C, mitochondrial [K02272]
* 101382755: cytochrome c oxidase subunit 7C, mitochondrial [K02272]
* 101366998: cytochrome c oxidase subunit 8A, mitochondrial-like [K02273]
* 101371104: cytochrome c oxidase subunit 8B, mitochondrial-like [K02273]
* 101380734: cytochrome c oxidase subunit 8A, mitochondrial [K02273]
* 101381439: cytochrome c oxidase subunit 8A, mitochondrial-like [K02273]
* 101384211: cytochrome c oxidase subunit 8A, mitochondrial-like [K02273]
* DAXX (101377893): death domain-associated protein 6 isoform X1 [K02308]
* PSMA1 (101369701): proteasome subunit alpha type-1 [K02725; EC 3.4.25.1]
* 101383782: LOW QUALITY PROTEIN: proteasome subunit alpha type-1-like [K02725; EC 3.4.25.1]
* PSMA2 (101369658): LOW QUALITY PROTEIN: proteasome subunit alpha type-2 [K02726; EC 3.4.25.1]
* PSMA3 (101375150): proteasome subunit alpha type-3 isoform X1 [K02727; EC 3.4.25.1]
* PSMA4 (101366790): proteasome subunit alpha type-4 [K02728; EC 3.4.25.1]
* PSMA5 (101369446): proteasome subunit alpha type-5 [K02729; EC 3.4.25.1]
* PSMA6 (101384419): proteasome subunit alpha type-6 isoform X1 [K02730; EC 3.4.25.1]
* PSMA7 (101365329): proteasome subunit alpha type-7 isoform X1 [K02731; EC 3.4.25.1]
* PSMA8 (101369559): proteasome subunit alpha type-7-like [K02731; EC 3.4.25.1]
* PSMB1 (101382374): proteasome subunit beta type-1 [K02732; EC 3.4.25.1]
* PSMB2 (101384908): proteasome subunit beta type-2 isoform X1 [K02734; EC 3.4.25.1]
* PSMB3 (101372538): proteasome subunit beta type-3 [K02735; EC 3.4.25.1]
* PSMB4 (101382158): proteasome subunit beta type-4 [K02736; EC 3.4.25.1]
* PSMB5 (101366485): proteasome subunit beta type-5 [K02737; EC 3.4.25.1]
* PSMB6 (101383081): proteasome subunit beta type-6 isoform X1 [K02738; EC 3.4.25.1]
* PSMB7 (101384372): proteasome subunit beta type-7 [K02739; EC 3.4.25.1]
* UBA52 (101378176): ubiquitin-60S ribosomal protein L40 isoform X2 [K02927]
* RPS27A (101385092): ubiquitin-40S ribosomal protein S27a [K02977]
* PSMD2 (101376165): 26S proteasome non-ATPase regulatory subunit 2 isoform X1 [K03028]
* PSMD4 (101379335): 26S proteasome non-ATPase regulatory subunit 4 [K03029]
* PSMD14 (101379161): 26S proteasome non-ATPase regulatory subunit 14 [K03030]
* PSMD8 (101366941): 26S proteasome non-ATPase regulatory subunit 8 [K03031]
* PSMD1 (101369884): 26S proteasome non-ATPase regulatory subunit 1 isoform X1 [K03032]
* PSMD3 (101386154): 26S proteasome non-ATPase regulatory subunit 3 [K03033]
* PSMD12 (101371659): LOW QUALITY PROTEIN: 26S proteasome non-ATPase regulatory subunit 12 [K03035]
* PSMD11 (101372861): 26S proteasome non-ATPase regulatory subunit 11 [K03036]
* PSMD6 (101377239): 26S proteasome non-ATPase regulatory subunit 6 [K03037]
* PSMD7 (101367701): 26S proteasome non-ATPase regulatory subunit 7 [K03038]
* PSMD13 (101370220): 26S proteasome non-ATPase regulatory subunit 13 [K03039]
* PSMC2 (101383957): 26S protease regulatory subunit 7 [K03061]
* PSMC1 (101378408): 26S protease regulatory subunit 4 isoform X1 [K03062]
* PSMC4 (101376490): 26S protease regulatory subunit 6B isoform X1 [K03063]
* PSMC6 (101381345): 26S protease regulatory subunit 10B isoform X1 [K03064]
* PSMC3 (101374974): 26S protease regulatory subunit 6A isoform X1 [K03065]
* PSMC5 (101372591): 26S protease regulatory subunit 8 isoform X2 [K03066]
* UBA1 (101370294): ubiquitin-like modifier-activating enzyme 1 [K03178; EC 6.2.1.45]
* EIF2S1 (101363609): eukaryotic translation initiation factor 2 subunit 1 [K03237]
* TXN2 (101370889): thioredoxin, mitochondrial [K03671]
* TXN (101373227): thioredoxin isoform X1 [K03671]
* NDUFS1 (101369334): NADH-ubiquinone oxidoreductase 75 kDa subunit, mitochondrial isoform X1 [K03934; EC 7.1.1.2]
* NDUFS2 (101367772): NADH dehydrogenase [ubiquinone] iron-sulfur protein 2, mitochondrial isoform X1 [K03935; EC 7.1.1.2]
* NDUFS3 (101372668): NADH dehydrogenase [ubiquinone] iron-sulfur protein 3, mitochondrial [K03936; EC 7.1.1.2]
* NDUFS4 (101378518): NADH dehydrogenase [ubiquinone] iron-sulfur protein 4, mitochondrial [K03937]
* NDUFS5 (101368628): NADH dehydrogenase [ubiquinone] iron-sulfur protein 5 [K03938]
* NDUFS6 (101362780): NADH dehydrogenase [ubiquinone] iron-sulfur protein 6, mitochondrial [K03939]
* NDUFS7 (101373411): NADH dehydrogenase [ubiquinone] iron-sulfur protein 7, mitochondrial isoform X1 [K03940; EC 7.1.1.2]
* NDUFS8 (101376384): NADH dehydrogenase [ubiquinone] iron-sulfur protein 8, mitochondrial [K03941; EC 7.1.1.2]
* NDUFV1 (101378216): NADH dehydrogenase [ubiquinone] flavoprotein 1, mitochondrial isoform X1 [K03942; EC 7.1.1.2]
* 101372239: NADH dehydrogenase [ubiquinone] flavoprotein 2, mitochondrial-like [K03943; EC 7.1.1.2]
* 101376526: NADH dehydrogenase [ubiquinone] flavoprotein 2, mitochondrial-like [K03943; EC 7.1.1.2]
* NDUFV2 (101379479): NADH dehydrogenase [ubiquinone] flavoprotein 2, mitochondrial [K03943; EC 7.1.1.2]
* 101380104: NADH dehydrogenase [ubiquinone] flavoprotein 2, mitochondrial-like [K03943; EC 7.1.1.2]
* NDUFV3 (101363344): NADH dehydrogenase [ubiquinone] flavoprotein 3, mitochondrial isoform X1 [K03944]
* NDUFA1 (101365928): NADH dehydrogenase [ubiquinone] 1 alpha subcomplex subunit 1 [K03945]
* 101369899: NADH dehydrogenase [ubiquinone] 1 alpha subcomplex subunit 1-like [K03945]
* 101385824: NADH dehydrogenase [ubiquinone] 1 alpha subcomplex subunit 1-like [K03945]
* NDUFA2 (101376415): NADH dehydrogenase [ubiquinone] 1 alpha subcomplex subunit 2 [K03946]
* NDUFA3 (101371724): NADH dehydrogenase [ubiquinone] 1 alpha subcomplex subunit 3 [K03947]
* 105758207: LOW QUALITY PROTEIN: NADH dehydrogenase [ubiquinone] 1 alpha subcomplex subunit 3-like [K03947]
* COXFA4L2 (101377310): NADH dehydrogenase [ubiquinone] 1 alpha subcomplex subunit 4-like 2 isoform X2 [K03948]
* COXFA4 (101382387): cytochrome c oxidase subunit NDUFA4 [K03948]
* NDUFA5 (101363335): NADH dehydrogenase [ubiquinone] 1 alpha subcomplex subunit 5 isoform X1 [K03949]
* 101364725: NADH dehydrogenase [ubiquinone] 1 alpha subcomplex subunit 5 isoform X1 [K03949]
* 101364889: NADH dehydrogenase [ubiquinone] 1 alpha subcomplex subunit 5-like isoform X1 [K03949]
* 101377235: NADH dehydrogenase [ubiquinone] 1 alpha subcomplex subunit 5-like isoform X1 [K03949]
* NDUFA6 (101380078): NADH dehydrogenase [ubiquinone] 1 alpha subcomplex subunit 6 isoform X1 [K03950]
* NDUFA7 (101378881): LOW QUALITY PROTEIN: NADH dehydrogenase [ubiquinone] 1 alpha subcomplex subunit 7 [K03951]
* NDUFA8 (101368566): NADH dehydrogenase [ubiquinone] 1 alpha subcomplex subunit 8 [K03952]
* NDUFA9 (101376420): NADH dehydrogenase [ubiquinone] 1 alpha subcomplex subunit 9, mitochondrial [K03953]
* NDUFA10 (101386581): NADH dehydrogenase [ubiquinone] 1 alpha subcomplex subunit 10, mitochondrial [K03954]
* NDUFAB1 (101382523): acyl carrier protein, mitochondrial [K03955]
* NDUFA11 (101365566): NADH dehydrogenase [ubiquinone] 1 alpha subcomplex subunit 11 [K03956]
* NDUFB1 (101371446): LOW QUALITY PROTEIN: NADH dehydrogenase [ubiquinone] 1 beta subcomplex subunit 1 [K03957]
* 105757340: NADH dehydrogenase [ubiquinone] 1 beta subcomplex subunit 1 [K03957]
* NDUFB2 (101376585): NADH dehydrogenase [ubiquinone] 1 beta subcomplex subunit 2, mitochondrial [K03958]
* NDUFB3 (101367307): NADH dehydrogenase [ubiquinone] 1 beta subcomplex subunit 3 [K03959]
* NDUFB4 (101368539): NADH dehydrogenase [ubiquinone] 1 beta subcomplex subunit 4 [K03960]
* NDUFB5 (101367535): NADH dehydrogenase [ubiquinone] 1 beta subcomplex subunit 5, mitochondrial isoform X3 [K03961]
* NDUFB6 (101384656): NADH dehydrogenase [ubiquinone] 1 beta subcomplex subunit 6 isoform X1 [K03962]
* NDUFB7 (101386359): NADH dehydrogenase [ubiquinone] 1 beta subcomplex subunit 7 [K03963]
* NDUFB8 (101366380): NADH dehydrogenase [ubiquinone] 1 beta subcomplex subunit 8, mitochondrial isoform X1 [K03964]
* NDUFB9 (101385827): NADH dehydrogenase [ubiquinone] 1 beta subcomplex subunit 9 [K03965]
* NDUFB10 (101369135): NADH dehydrogenase [ubiquinone] 1 beta subcomplex subunit 10 [K03966]
* NDUFC1 (101367374): NADH dehydrogenase [ubiquinone] 1 subunit C1, mitochondrial [K03967]
* 101378304: NADH dehydrogenase [ubiquinone] 1 subunit C2 [K03968]
* DRD1 (101368015): D(1A) dopamine receptor [K04144]
* DRD2 (101363015): D(2) dopamine receptor isoform X1 [K04145]
* GPR37 (101362428): prosaposin receptor [K04243]
* ADORA2A (101380968): adenosine receptor A2a [K04266]
* PRKACB (101367408): cAMP-dependent protein kinase catalytic subunit beta [K04345; EC 2.7.11.11]
* PRKACA (101383001): cAMP-dependent protein kinase catalytic subunit alpha isoform X1 [K04345; EC 2.7.11.11]
* ATF4 (101368122): cyclic AMP-dependent transcription factor ATF-4 [K04374]
* MAPT (101371518): microtubule-associated protein tau isoform X1 [K04380]
* CASP9 (101362812): caspase-9 isoform X1 [K04399; EC 3.4.22.62]
* MAP3K5 (101374728): mitogen-activated protein kinase kinase kinase 5 [K04426; EC 2.7.11.25]
* MAPK10 (101367488): mitogen-activated protein kinase 10 isoform X1 [K04440; EC 2.7.11.24]
* MAPK8 (101374143): mitogen-activated protein kinase 8 isoform X3 [K04440; EC 2.7.11.24]
* MAPK9 (101376185): mitogen-activated protein kinase 9 isoform X2 [K04440; EC 2.7.11.24]
* TP53 (101362427): cellular tumor antigen p53 [K04451]
* DDIT3 (101380889): DNA damage-inducible transcript 3 protein [K04452]
* CAMK2G (101367567): calcium/calmodulin-dependent protein kinase type II subunit gamma isoform X2 [K04515; EC 2.7.11.17]
* CAMK2D (101375584): calcium/calmodulin-dependent protein kinase type II subunit delta [K04515; EC 2.7.11.17]
* CAMK2A (101375944): calcium/calmodulin-dependent protein kinase type II subunit alpha isoform X1 [K04515; EC 2.7.11.17]
* CAMK2B (101384300): calcium/calmodulin-dependent protein kinase type II subunit beta isoform X1 [K04515; EC 2.7.11.17]
* UBE2L3 (101371385): ubiquitin-conjugating enzyme E2 L3 [K04552; EC 2.3.2.23]
* 101373045: ubiquitin-conjugating enzyme E2 L3 isoform X1 [K04552; EC 2.3.2.23]
* 101381490: ubiquitin-conjugating enzyme E2 L3-like isoform X1 [K04552; EC 2.3.2.23]
* 101386538: ubiquitin-conjugating enzyme E2 L3-like isoform X1 [K04552; EC 2.3.2.23]
* UBE2L6 (101364334): ubiquitin/ISG15-conjugating enzyme E2 L6 isoform X1 [K04553; EC 2.3.2.23]
* UBE2J2 (101364325): ubiquitin-conjugating enzyme E2 J2 [K04554; EC 2.3.2.23]
* UBE2G2 (101384365): ubiquitin-conjugating enzyme E2 G2 [K04555; EC 2.3.2.23]
* PRKN (101385500): E3 ubiquitin-protein ligase parkin [K04556; EC 2.3.2.31]
* SEPTIN5 (101380947): septin-5 [K04557]
* SNCAIP (101372684): synphilin-1 [K04558]
* SOD1 (101365116): superoxide dismutase [Cu-Zn] isoform X1 [K04565; EC 1.15.1.1]
* BCL2L1 (101380440): bcl-2-like protein 1 isoform X1 [K04570]
* GNAI3 (101367568): guanine nucleotide-binding protein G(k) subunit alpha [K04630]
* GNAI2 (101367936): guanine nucleotide-binding protein G(i) subunit alpha-2 isoform X1 [K04630]
* GNAI1 (101376186): guanine nucleotide-binding protein G(i) subunit alpha-1 isoform X1 [K04630]
* GNAS (101364060): guanine nucleotide-binding protein G(s) subunit alpha isoforms XLas isoform X1 [K04632]
* 105757053: neuroendocrine secretory protein 55 [K04632]
* GNAL (101380718): guanine nucleotide-binding protein G(olf) subunit alpha isoform X1 [K04633]
* ITPR1 (101367743): inositol 1,4,5-trisphosphate receptor type 1 isoform X1 [K04958]
* ITPR2 (101377380): inositol 1,4,5-trisphosphate receptor type 2 [K04959]
* ITPR3 (101380808): inositol 1,4,5-trisphosphate receptor type 3 isoform X2 [K04960]
* RYR3 (101385528): ryanodine receptor 3 [K04963]
* SLC6A3 (101362179): sodium-dependent dopamine transporter [K05036]
* UCHL1 (101379197): ubiquitin carboxyl-terminal hydrolase isozyme L1 isoform X1 [K05611; EC 3.4.19.12]
* NFE2L2 (101384719): nuclear factor erythroid 2-related factor 2 isoform X1 [K05638]
* PARK7 (101380867): protein deglycase DJ-1 [K05687; EC 3.5.1.124]
* PINK1 (101381501): serine/threonine-protein kinase PINK1, mitochondrial [K05688; EC 2.7.11.1]
* VDAC1 (101375766): voltage-dependent anion-selective channel protein 1 isoform X2 [K05862]
* SLC25A31 (101366629): ADP/ATP translocase 4 [K05863]
* 101367537: solute carrier family 25 (mitochondrial adenine nucleotide translocator), member 4/5/6/31 [K05863]
* 101371414: solute carrier family 25 (mitochondrial adenine nucleotide translocator), member 4/5/6/31 [K05863]
* SLC25A4 (101372733): ADP/ATP translocase 1 [K05863]
* 101374224: solute carrier family 25 (mitochondrial adenine nucleotide translocator), member 4/5/6/31 [K05863]
* SLC25A6 (101384049): ADP/ATP translocase 3 [K05863]
* MFN2 (101369854): mitofusin 2 [K06030; EC 3.6.5.-]
* ADRM1 (101364231): proteasomal ubiquitin receptor ADRM1 [K06691]
* PSMD9 (101370479): 26S proteasome non-ATPase regulatory subunit 9 isoform X1 [K06693]
* 101366680: tubulin alpha-3 chain [K07374]
* 101367064: tubulin alpha-1A chain isoform X3 [K07374]
* 101367253: tubulin alpha-3 chain-like [K07374]
* 101367544: tubulin alpha-1B chain-like isoform X2 [K07374]
* 101367842: tubulin alpha-1B chain [K07374]
* 101371240: tubulin alpha-8 chain [K07374]
* TUBA8 (101372594): tubulin alpha-8 chain isoform X1 [K07374]
* TUBAL3 (101379370): LOW QUALITY PROTEIN: tubulin alpha chain-like 3 [K07374]
* TUBA4A (101379814): tubulin alpha-4A chain [K07374]
* 101380811: LOW QUALITY PROTEIN: tubulin alpha chain-like [K07374]
* 101362359: tubulin beta-2B chain-like isoform X1 [K07375]
* TUBB (101365832): tubulin beta chain isoform X1 [K07375]
* TUBB1 (101368983): tubulin beta-1 chain [K07375]
* TUBB4B (101372661): tubulin beta-4B chain isoform X2 [K07375]
* 101378226: tubulin beta-7 chain-like isoform X1 [K07375]
* 101380807: tubulin beta-7 chain-like isoform X1 [K07375]
* 101381892: tubulin beta-3 chain [K07375]
* TUBB6 (101385622): tubulin beta-6 chain isoform X1 [K07375]
* TUBB4A (101385861): tubulin beta-4A chain isoform X2 [K07375]
* TUBB2B (101386812): tubulin beta-2B chain isoform X1 [K07375]
* ADCY5 (101380824): adenylate cyclase type 5 [K08045; EC 4.6.1.1]
* SLC18A1 (101379977): chromaffin granule amine transporter isoform X1 [K08155]
* SLC18A2 (101381057): synaptic vesicular amine transporter [K08155]
* 101375505: LOW QUALITY PROTEIN: serine protease HTRA2, mitochondrial-like [K08669; EC 3.4.21.108]
* HTRA2 (101382419): serine protease HTRA2, mitochondrial isoform X1 [K08669; EC 3.4.21.108]
* 101386882: cytochrome c [K08738]
* 101386944: cytochrome c [K08738]
* UBC (101384766): polyubiquitin-C [K08770]
* LRRK2 (101382328): leucine-rich repeat serine/threonine-protein kinase 2 isoform X1 [K08844; EC 2.7.11.1]
* ERN1 (101371113): serine/threonine-protein kinase/endoribonuclease IRE1 [K08852; EC 2.7.11.1, 3.1.26.-]
* EIF2AK3 (101365565): eukaryotic translation initiation factor 2-alpha kinase 3 isoform X1 [K08860; EC 2.7.11.1]
* XBP1 (101385284): LOW QUALITY PROTEIN: X-box-binding protein 1 [K09027]
* ATF6 (101365204): cyclic AMP-dependent transcription factor ATF-6 alpha [K09054]
* TRAP1 (101363330): heat shock protein 75 kDa, mitochondrial isoform X1 [K09488]
* HSPA5 (101381213): 78 kDa glucose-regulated protein isoform X1 [K09490; EC 5.6.1.10]
* PPIF (101380401): peptidyl-prolyl cis-trans isomerase F, mitochondrial [K09565; EC 5.2.1.8]
* KIF5C (101371486): kinesin heavy chain isoform 5C [K10396; EC 5.6.1.3]
* KIF5A (101382435): kinesin heavy chain isoform 5A isoform X2 [K10396; EC 5.6.1.3]
* KIF5B (101383871): kinesin-1 heavy chain [K10396; EC 5.6.1.3]
* KLC2 (101371839): kinesin light chain 2 isoform X2 [K10407]
* KLC1 (101379285): kinesin light chain 1 isoform X1 [K10407]
* KLC4 (101380615): kinesin light chain 4 isoform X2 [K10407]
* KLC3 (101380784): kinesin light chain 3 [K10407]
* KEAP1 (101378046): kelch-like ECH-associated protein 1 [K10456]
* UBE2G1 (101364913): ubiquitin-conjugating enzyme E2 G1 [K10575; EC 2.3.2.23]
* UBE2J1 (101372788): ubiquitin-conjugating enzyme E2 J1 [K10578; EC 2.3.2.23]
* UBA7 (101363321): ubiquitin-like modifier-activating enzyme 7 [K10698; EC 6.2.1.45]
* SEM1 (101375306): 26S proteasome complex subunit DSS1 [K10881]
* NDUFB11 (101368895): NADH dehydrogenase [ubiquinone] 1 beta subcomplex subunit 11, mitochondrial [K11351]
* NDUFA12 (101370700): NADH dehydrogenase [ubiquinone] 1 alpha subcomplex subunit 12 isoform X1 [K11352]
* NDUFA13 (101362452): NADH dehydrogenase [ubiquinone] 1 alpha subcomplex subunit 13 [K11353]
* SLC39A3 (101362993): solute carrier family 39 (zinc transporter), member 1/2/3 [K14709]
* SLC39A2 (101380498): solute carrier family 39 (zinc transporter), member 1/2/3 [K14709]
* SLC39A1 (101382727): solute carrier family 39 (zinc transporter), member 1/2/3 [K14709]
* SLC39A4 (101368427): solute carrier family 39 (zinc transporter), member 4 [K14710]
* SLC39A5 (101365199): solute carrier family 39 (zinc transporter), member 5 [K14711]
* SLC39A6 (101374895): solute carrier family 39 (zinc transporter), member 6 [K14712]
* SLC39A7 (101374235): solute carrier family 39 (zinc transporter), member 7 [K14713]
* SLC39A8 (101370996): solute carrier family 39 (zinc transporter), member 8 [K14714]
* SLC39A9 (101370594): solute carrier family 39 (zinc transporter), member 9 [K14715]
* SLC39A10 (101379089): solute carrier family 39 (zinc transporter), member 10 [K14716]
* SLC39A11 (101368534): solute carrier family 39 (zinc transporter), member 11 [K14717]
* SLC39A13 (101375272): solute carrier family 39 (zinc transporter), member 13 [K14719]
* SLC39A14 (101384512): solute carrier family 39 (zinc transporter), member 14 [K14720]
* VDAC2 (101374903): voltage-dependent anion-selective channel protein 2 isoform X1 [K15040]
* VDAC3 (101374285): voltage-dependent anion-selective channel protein 3 isoform X2 [K15041]
* 101374369: voltage-dependent anion-selective channel protein 3-like [K15041]
* MCU (101376167): calcium uniporter protein, mitochondrial [K20858]
* DUSP1 (101376261): dual specificity protein phosphatase 1 [K21278; EC 3.1.3.16, 3.1.3.48]
* MFN1 (101369604): mitofusin 1 [K21356; EC 3.6.5.-]
* SLC11A2 (101381263): natural resistance-associated macrophage protein 2 isoform X1 [K21398]
